Organism: Petunia axillaris
Source: MapMan bin assignment (PLAZA 5.0)

Genes assigned to this bin (1):
- Peaxi162Scf00215g00510

MapMan bin: Secondary metabolism > terpenoids > carotenoid biosynthesis > xanthophylls > carotenoid hydroxylase activities > carotenoid beta-ring hydroxylase (LUT5)
Identifier: 9.1.6.2.1.2
Parent bin: Secondary metabolism > terpenoids > carotenoid biosynthesis > xanthophylls > carotenoid hydroxylase activities
